Menaquinone biosynthesis in Mesorhizobium zhangyense

Class: Quinol/quinone metabolism. Proteins placed by automatic annotation (unreviewed entries).

Sub-pathway: menaquinol from 1,4-dihydroxy-2-naphthoate
Step 2 of 2: demethylmenaquinone methyltransferase (EC 2.1.1.163); 2-methoxy-6-polyprenyl-1,4-benzoquinol methylase (EC 2.1.1.201). Genes: ubiE (G6N74_23690, A0A7C9RA85)
  a 2-demethylmenaquinol + S-adenosyl-L-methionine = a menaquinol + S-adenosyl-L-homocysteine + H(+) [RHEA:42640]
  a 2-methoxy-6-(all-trans-polyprenyl)benzene-1,4-diol + S-adenosyl-L-methionine = a 5-methoxy-2-methyl-3-(all-trans-polyprenyl)benzene-1,4-diol + S-adenosyl-L-homocysteine + H(+) [RHEA:28286]
